Coenzyme metabolism > tetrapyrrol biosynthesis > 5-aminolevulinic acid formation > glutamyl-tRNA reductase regulation
Coffea canephora, MapMan bin assignment (PLAZA 5.0)

Identifier: 7.12.1.3
Parent bin: Coenzyme metabolism > tetrapyrrol biosynthesis > 5-aminolevulinic acid formation
Child terms with annotated genes: Coenzyme metabolism > tetrapyrrol biosynthesis > 5-aminolevulinic acid formation > glutamyl-tRNA reductase regulation > regulatory factor (FLU) (1); Coenzyme metabolism > tetrapyrrol biosynthesis > 5-aminolevulinic acid formation > glutamyl-tRNA reductase regulation > regulatory factor (GluTRBP) (1)

Coenzyme metabolism > tetrapyrrol biosynthesis > 5-aminolevulinic acid formation > glutamyl-tRNA reductase regulation > regulatory factor (FLU) (1):
- Cc06_g01580

Coenzyme metabolism > tetrapyrrol biosynthesis > 5-aminolevulinic acid formation > glutamyl-tRNA reductase regulation > regulatory factor (GluTRBP) (1):
- Cc04_g00370
